UDP-N-acetyl-alpha-D-glucosamine biosynthesis in Papilio polytes

Class: Nucleotide-sugar biosynthesis. Proteins placed by automatic annotation (unreviewed entries).

Sub-pathway: N-acetyl-alpha-D-glucosamine 1-phosphate from alpha-D-glucosamine 6-phosphate (route I)
Step 1 of 2: glucosamine-phosphate N-acetyltransferase (EC 2.3.1.4). Genes: I4DRL2
  D-glucosamine 6-phosphate + acetyl-CoA = N-acetyl-D-glucosamine 6-phosphate + CoA + H(+) [RHEA:10292]
